Organism: Homo sapiens
Evidence: text mining, prediction, high-throughput screens or automatic expansion of pathway diagrams; not curated as such by hand

Text-mined or predicted regulation:
- Transcription factors without a cited paper, each regulates transcription of [this gene product]: BMAL1, HIF1A, NME2, ONECUT1, SIX2, SOX11 [ReMap, DoRothEA confidence D]; CEBPA [HOCOMOCO, JASPAR, PAZAR, DoRothEA confidence C]; CTCF, EGR1, ESR1, GATA2, GATA3, HNF4A, SOX2 [PAZAR, DoRothEA confidence D]; FOXA1 [JASPAR, PAZAR, DoRothEA confidence C]

Intercellular roles and location: intracellular, transmembrane

Target: AGMO
Identifier: Q6ZNB7
Protein name: Alkylglycerol monooxygenase